# Hormone signaling - Antechinus flavipes (yellow-footed antechinus)
KEGG pathway afz04081
Organism: Antechinus flavipes (yellow-footed antechinus) (Eukaryotes > Animals > Mammals > other Metatheria)
Derived from the reference map by orthology, which does not show that the pathway is active here.
Class: Environmental Information Processing > Signaling molecules and interaction

Interactions and regulation (reference wiring, genes placed by orthology):
Key: -> activation, -| inhibition, => induced expression, =| repressed expression, --- binding, -+- dissociation, ..> indirect effect, -/- lost interaction, ... state change.
GNA11 group (GNA11, GNA14, GNA15, GNB1, GNB2, GNB3, GNB4, GNB5, GNG3, GNG4, GNG5, GNG7, GNG8, GNG10, GNG14, GNG12, GNG13, GNGT1, GNGT2, 127541331 [GNAQ], 127549287 [GNG11]) -> PLCB3 group (PLCB3, PLCB4, PLCB1, PLCB2)
NPPA -> NPR1; NPR3
NPR1 -> 3',5'-Cyclic GMP
3',5'-Cyclic GMP -> PRKG1/PRKG2
NPR3 -> GNAI1 group (GNAI1, GNAI2, GNAI3, GNAO1, GNB1, GNB2, GNB3, GNB4, GNB5, GNG3, GNG4, GNG5, GNG7, GNG8, GNG10, GNG14, GNG12, GNG13, GNGT1, GNGT2, 127549287 [GNG11])
GNAI1 group -| ADCY1 group (ADCY1, ADCY2, ADCY3, ADCY4, ADCY5, ADCY6, ADCY7, ADCY8, ADCY9)
ADCY1 group -> 3',5'-Cyclic AMP
3',5'-Cyclic AMP -> PRKACA group (PRKACA, PRKACB, 127543087 [PKA], 127548938 [PKA])
Urodilatin -> NPR3; NPR1
SST -> SSTR1 group (SSTR1, SSTR2, SSTR3, SSTR4, SSTR5)
SSTR1 group -> GNAI1 group
CRH/UCN/UCN3 -> CRHR1/CRHR2
CRHR1/CRHR2 -> GNA11 group; GNAI1 group; GNAS group (GNAS, GNB1, GNB2, GNB3, GNB4, GNB5, GNG3, GNG4, GNG5, GNG7, GNG8, GNG10, GNG14, GNG12, GNG13, GNGT1, GNGT2, 127549287 [GNG11])
GNAS group -> ADCY1 group
GNRHR -> GNA11 group; GNAS group
NPPB -> NPR1; NPR3
NPPC -> NPR2; NPR3
NPR2 -> 3',5'-Cyclic GMP
L-Noradrenaline/L-Adrenaline -> ADRA1A/ADRA1B/ADRA1D; ADRA2A/ADRA2B/ADRA2C; ADRB1/ADRB2/ADRB3
ADRB1/ADRB2/ADRB3 -> GNAS group; GNAI1 group
ADRA2A/ADRA2B/ADRA2C -> GNAI1 group
ADRA1A/ADRA1B/ADRA1D -> GNA11 group
PRLH -> 127551632 [PRLHR]
127551632 [PRLHR] -> GNA11 group; GNAI1 group
AGT -> AGTR1; AGTR2
AGTR2 -> GNAI1 group
GNAI1 group -> NOS1
AGTR1 -> GNA11 group
Dopamine -> DRD1/DRD5; DRD2/DRD3/DRD4; the complex of DRD1 + DRD2
DRD2/DRD3/DRD4 -> GNAI1 group
DRD1/DRD5 -> GNAS group
DRD1 -> GNA11 group
DRD1 --- DRD2
PMCH -> MCHR1/MCHR2
MCHR1/MCHR2 -> GNA11 group; GNAI1 group
127547548 [AVP] -> AVPR1B; AVPR2
AVPR2 -> GNA11 group
AVPR1B -> GNAS group
OXTR -> GNA11 group
IGF1/IGF2 -> IGF1R
IGF1R -> IRS1/IRS4/IRS2
IRS1/IRS4/IRS2 -> PIK3CA group (PIK3CA, PIK3CB, PIK3CD, PIK3R2, PIK3R1, PIK3R3)
INS -> INSR
INSR -> IRS1/IRS4/IRS2
GCG -> GCGR
GCGR -> GNAS group; GNA11 group
PDYN -> OPRD1 group (OPRD1, OPRK1, OPRM1, OPRL1)
OPRD1 group -> GNA11 group; GNAI1 group
TSHB/CGA -> TSHR
TSHR -> GNAS group; GNA11 group
127561367 [GH] -> GHR
GHR -> JAK2
JAK2 -> 127560121 [STAT5A]/127560124 [STAT5B]
beta-Endorphin -> OPRD1 group
IAPP -> CALCR/RAMP2/RAMP3
CALCR/RAMP2/RAMP3 -> GNAS group
EPO -> EPOR
EPOR -> JAK2
GHRL -> GHSR
GHSR -> GNAS group; GNA11 group
FSHB/CGA -> FSHR
FSHR -> GNAS group
3',5'-Cyclic AMP -> RAPGEF3/RAPGEF4
CGA/127556585 [LHB] -> LHCGR
LHCGR -> GNAS group; GNA11 group
alpha-Melanotropin/beta-Melanotropin/gamma-Melanotropin -> MC1R group (MC1R, MC2R, MC3R, MC4R)
MC1R group -> GNAS group; GNAI1 group; GNA11 group
Corticotropin -> MC1R group
GAST -> CCKBR
CCKBR -> GNA11 group; GNA12 group (GNA12, GNA13, GNB1, GNB2, GNB3, GNB4, GNB5, GNG3, GNG4, GNG5, GNG7, GNG8, GNG10, GNG14, GNG12, GNG13, GNGT1, GNGT2, 127549287 [GNG11])
GNA12 group -> RHOA/127541249 [RHOA]/127549354 [RHOA]
CCK -> CCKAR/CCKBR
CCKAR/CCKBR -> GNA11 group; GNA12 group
GIP -> GIPR
GIPR -> GNAS group
GUCY2C -> 3',5'-Cyclic GMP
PRL -> PRLR
PRLR -> JAK2
JAK2 -> STAT3/127560121 [STAT5A]/127560124 [STAT5B]
Triiodothyronine -> THRA/THRB
Glucagon-like peptide 1 -> GLP1R
GLP1R -> GNAS group; GNA11 group
CALCB -> CALCR
CALCR -> GNAS group; GNAI1 group; GNA11 group
Triiodothyronine -> ITGAV/ITGB3
ITGAV/ITGB3 -> PLCB3 group; SRC
Thyroxine -> ITGAV/ITGB3
Calcitonin gene-related peptide 1/Calcitonin gene-related peptide 2 -> CALCR
MLN -> MLNR
AMH -> AMHR2
AMHR2 -> SMAD1 group (SMAD1, SMAD5, SMAD9, 127539077 [SMAD1], 127556942 [SMAD1], 127556943 [SMAD1], 127556944 [SMAD1])
AMHR2 --- ACVR1/BMPR1A/BMPR1B
SMAD1 group -> SMAD4
Estradiol-17beta -> ESR1/ESR2; GPER1
GPER1 -> GNAS group
ESR1/ESR2 -> SRC
SRC -> PIK3CA group
ADIPOQ -> ADIPOR2/ADIPOR1
ADIPOR2/ADIPOR1 -> APPL1
APPL1 -> STK11
LEP -> LEPR
LEPR -> JAK2
THPO -> MPL
MPL -> JAK2

Genes:
PIK3CA (127552891): phosphatidylinositol 4,5-bisphosphate 3-kinase catalytic subunit alpha isoform isoform X1 [K00922; EC 2.7.1.153]
PIK3CB (127554245): phosphatidylinositol 4,5-bisphosphate 3-kinase catalytic subunit beta isoform [K00922; EC 2.7.1.153]
PIK3CD (127555896): phosphatidylinositol 4,5-bisphosphate 3-kinase catalytic subunit delta isoform [K00922; EC 2.7.1.153]
DIO1 (127563296): type I thyroxine 5'-deiodinase [K01562; EC 1.21.99.4]
PIK3R2 (127545225): phosphatidylinositol 3-kinase regulatory subunit beta [K02649]
PIK3R1 (127558297): phosphatidylinositol 3-kinase regulatory subunit alpha isoform X1 [K02649]
PIK3R3 (127563398): phosphatidylinositol 3-kinase regulatory subunit gamma isoform X1 [K02649]
ADRA1A (127547328): alpha-1A adrenergic receptor isoform X1 [K04135]
ADRA1B (127550150): adrenergic receptor alpha-1B [K04136]
ADRA1D (127546327): adrenergic receptor alpha-1D [K04137]
ADRA2A (127551581): adrenergic receptor alpha-2A [K04138]
ADRA2B (127548374): adrenergic receptor alpha-2B [K04139]
ADRA2C (127539816): adrenergic receptor alpha-2C [K04140]
ADRB1 (127551598): adrenergic receptor beta-1 [K04141]
ADRB2 (127550234): adrenergic receptor beta-2 [K04142]
ADRB3 (127548227): adrenergic receptor beta-3 [K04143]
DRD1 (127550223): dopamine receptor D1 [K04144]
DRD2 (127555002): dopamine receptor D2 [K04145]
DRD3 (127554085): dopamine receptor D3 [K04146]
DRD4 (127541738): dopamine receptor D4 [K04147]
AGTR1 (127552968): type-1 angiotensin II receptor [K04166]
AGTR2 (127542653): angiotensin II receptor type 2 [K04167]
CCKAR (127539804): cholecystokinin A receptor [K04194]
CCKBR (127555366): cholecystokinin B receptor [K04195]
MC1R (127547759): melanocortin 1 receptor [K04199]
MC2R (127544055): melanocortin 2 receptor [K04200]
MC3R (127552458): melanocortin 3 receptor [K04201]
MC4R (127543668): melanocortin 4 receptor [K04202]
OPRD1 (127555592): delta-type opioid receptor [K04213]
OPRK1 (127543873): kappa-type opioid receptor [K04214]
OPRM1 (127562349): mu-type opioid receptor isoform X1 [K04215]
OPRL1 (127549055): nociceptin receptor [K04216]
SSTR1 (127549768): somatostatin receptor 1 [K04217]
SSTR2 (127560528): somatostatin receptor 2 [K04218]
SSTR3 (127538175): somatostatin receptor 3 [K04219]
SSTR4 (127548429): somatostatin receptor 4 [K04220]
SSTR5 (127543360): somatostatin receptor 5 [K04221]
AVPR1B (127561583): arginine vasopressin receptor 1B [K04227]
AVPR2 (127542617): arginine vasopressin receptor 2 [K04228]
OXTR (127551577): oxytocin receptor [K04229]
GPER1 (127564070): G-protein coupled estrogen receptor 1 [K04246]
FSHR (127548070): follicle stimulating hormone receptor [K04247]
LHCGR (127548069): lutropin-choriogonadotropic hormone receptor [K04248]
TSHR (127549442): thyrotropin receptor [K04249]
GNRHR (127540948): gonadotropin-releasing hormone receptor isoform X1 [K04280]
GHSR (127557732): growth hormone secretagogue receptor [K04284]
127551632: prolactin releasing hormone receptor [K04314]
MCHR1 (127538355): melanin-concentrating hormone receptor 1 [K04320]
127543087: cAMP-dependent protein kinase catalytic subunit alpha [K04345; EC 2.7.11.11]
PRKACA (127544835): cAMP-dependent protein kinase catalytic subunit alpha [K04345; EC 2.7.11.11]
127548938: cAMP-dependent protein kinase catalytic subunit alpha-like [K04345; EC 2.7.11.11]
PRKACB (127563015): cAMP-dependent protein kinase catalytic subunit beta isoform X1 [K04345; EC 2.7.11.11]
GNA12 (127563717): guanine nucleotide-binding protein subunit alpha-12 [K04346]
GNG14 (127544789): guanine nucleotide-binding protein G(I)/G(S)/G(O) subunit gamma-12 [K04347]
GNG12 (127563175): guanine nucleotide-binding protein G(I)/G(S)/G(O) subunit gamma-12 [K04347]
RAPGEF4 (127557765): rap guanine nucleotide exchange factor 4 isoform X1 [K04351]
JAK2 (127555440): tyrosine-protein kinase JAK2 isoform X1 [K04447; EC 2.7.10.2]
SMAD4 (127543493): mothers against decapentaplegic homolog 4 [K04501]
127541249: transforming protein RhoA-like isoform X1 [K04513]
127549354: transforming protein RhoA-like [K04513]
RHOA (127554850): transforming protein RhoA [K04513]
INS (127540738): insulin [K04526]
INSR (127545340): insulin receptor isoform X1 [K04527; EC 2.7.10.1]
GNAO1 (127550729): guanine nucleotide-binding protein G(o) subunit alpha [K04534]
GNB1 (127555995): guanine nucleotide-binding protein G(I)/G(S)/G(T) subunit beta-1 [K04536]
GNB2 (127560972): guanine nucleotide-binding protein G(I)/G(S)/G(T) subunit beta-2 [K04537]
GNB4 (127552896): guanine nucleotide-binding protein subunit beta-4 [K04538]
GNB5 (127551163): guanine nucleotide-binding protein subunit beta-5 [K04539]
GNG3 (127539955): guanine nucleotide-binding protein G(I)/G(S)/G(O) subunit gamma-3 [K04540]
GNG4 (127559635): guanine nucleotide-binding protein G(I)/G(S)/G(O) subunit gamma-4 [K04541]
GNG5 (127563022): guanine nucleotide-binding protein G(I)/G(S)/G(O) subunit gamma-5 [K04542]
GNG7 (127545135): guanine nucleotide-binding protein G(I)/G(S)/G(O) subunit gamma-7 [K04543]
GNG8 (127556271): guanine nucleotide-binding protein G(I)/G(S)/G(O) subunit gamma-8 [K04544]
GNG10 (127537835): guanine nucleotide-binding protein G(I)/G(S)/G(O) subunit gamma-10 [K04545]
127549287: guanine nucleotide-binding protein G(I)/G(S)/G(O) subunit gamma-11 [K04546]
GNG13 (127543277): guanine nucleotide-binding protein G(I)/G(S)/G(O) subunit gamma-13 [K04547]
GNGT1 (127546557): guanine nucleotide-binding protein G(T) subunit gamma-T1 [K04548]
GNGT2 (127560296): guanine nucleotide-binding protein G(I)/G(S)/G(O) subunit gamma-T2 [K04549]
CALCR (127549316): calcitonin receptor [K04576]
CRHR1 (127560381): corticotropin releasing hormone receptor 1 [K04578]
CRHR2 (127549631): corticotropin releasing hormone receptor 2 [K04579]
GIPR (127557563): gastric inhibitory polypeptide receptor [K04580]
GLP1R (127561697): glucagon-like peptide 1 receptor [K04581]
GCGR (127560637): glucagon receptor [K04583]
GNAI1 (127538251): guanine nucleotide-binding protein G(i) subunit alpha [K04630]
GNAI2 (127554531): guanine nucleotide-binding protein G(i) subunit alpha [K04630]
GNAI3 (127559382): guanine nucleotide-binding protein G(i) subunit alpha [K04630]
GNAS (127548965): guanine nucleotide-binding protein G(s) subunit alpha [K04632]
127541331: guanine nucleotide-binding protein G(q) subunit alpha [K04634]
GNA11 (127545247): guanine nucleotide-binding protein subunit alpha-11 [K04635]
GNA14 (127541350): guanine nucleotide-binding protein subunit alpha-14 [K04636]
GNA15 (127545246): guanine nucleotide-binding protein subunit alpha-15 [K04637]
GNA13 (127560565): guanine nucleotide-binding protein subunit alpha-13 [K04639]
AMH (127545147): anti-mullerian hormone [K04665]
AMHR2 (127538705): LOW QUALITY PROTEIN: anti-Muellerian hormone type-2 receptor [K04672; EC 2.7.11.30]
BMPR1A (127552032): bone morphogenetic protein receptor type-1A [K04673; EC 2.7.11.30]
ACVR1 (127554637): activin receptor type-1 [K04675; EC 2.7.11.30]
127539077: mothers against decapentaplegic homolog 1-like isoform X1 [K04676]
SMAD1 (127541988): mothers against decapentaplegic homolog 1 [K04676]
127556942: mothers against decapentaplegic homolog 1-like [K04676]
127556943: mothers against decapentaplegic homolog 1-like [K04676]
127556944: mothers against decapentaplegic homolog 1-like [K04676]
STAT3 (127560120): signal transducer and activator of transcription 3 isoform X1 [K04692]
MCHR2 (127559477): melanin-concentrating hormone receptor 2 [K05054]
LEPR (127561669): leptin receptor [K05062]
EPOR (127544767): erythropoietin receptor [K05079]
GHR (127556894): growth hormone receptor [K05080]
PRLR (127556494): prolactin receptor [K05081]
MPL (127563461): thrombopoietin receptor [K05082]
IGF1R (127551347): insulin-like growth factor 1 receptor [K05087; EC 2.7.10.1]
CCK (127564655): cholecystokinin [K05226]
PMCH (127537815): pro-melanin-concentrating hormone [K05229]
SST (127558336): somatostatin [K05237]
127547548: vasopressin-neurophysin 2-like [K05242]
HCRT (127560126): hypocretin (orexin) neuropeptide [K05246]
FSHB (127540423): follitropin subunit beta [K05250]
TSHB (127562304): thyrotropin subunit beta [K05251]
TRH (127552292): thyrotropin-releasing hormone [K05253]
GHRL (127551931): ghrelin [K05254]
CRH (127543815): corticotropin-releasing hormone [K05256]
UCN3 (127537998): urocortin 2/3 [K05257]
GIP (127558873): gastric inhibitory polypeptide [K05258]
GCG (127554614): pro-glucagon isoform X1 [K05259]
PTH (127541211): parathyroid hormone [K05261]
VIP (127559651): vasoactive intestinal peptide [K05264]
MLN (127561148): motilin [K05265]
MLNR (127558076): motilin receptor [K05266]
PRLH (127563031): prolactin-releasing peptide [K05269]
LEP (127564674): leptin [K05424]
EPO (127559120): erythropoietin [K05437]
127561367: growth hormone [K05438]
PRL (127547204): prolactin [K05439]
IGF1 (127537871): insulin-like growth factor I isoform X1 [K05459]
THRA (127560198): thyroid hormone receptor alpha isoform X1 [K05547]
SRC (127550415): proto-oncogene tyrosine-protein kinase Src isoform X1 [K05704; EC 2.7.10.2]
DRD5 (127539891): dopamine receptor D5 [K05840]
PLCB3 (127539641): 1-phosphatidylinositol 4,5-bisphosphate phosphodiesterase beta-3 isoform X1 [K05858; EC 3.1.4.11]
PLCB4 (127548499): 1-phosphatidylinositol 4,5-bisphosphate phosphodiesterase beta-4 isoform X1 [K05858; EC 3.1.4.11]
PLCB1 (127548500): 1-phosphatidylinositol 4,5-bisphosphate phosphodiesterase beta-1 isoform X1 [K05858; EC 3.1.4.11]
PLCB2 (127549225): 1-phosphatidylinositol 4,5-bisphosphate phosphodiesterase beta-2 isoform X1 [K05858; EC 3.1.4.11]
ITGAV (127554490): integrin alpha-V isoform X1 [K06487]
ITGB3 (127560390): integrin beta-3 [K06493]
THPO (127563460): thrombopoietin [K06854]
IRS4 (127542628): insulin receptor substrate 2 [K07187]
IRS2 (127553464): insulin receptor substrate 2 [K07187]
ADIPOQ (127558613): adiponectin [K07296]
ADIPOR2 (127538949): adiponectin receptor protein 2 [K07297]
ADIPOR1 (127562707): adiponectin receptor protein 1 [K07297]
STK11 (127545102): serine/threonine-protein kinase STK11 isoform X1 [K07298; EC 2.7.11.1]
PRKG1 (127552152): cGMP-dependent protein kinase 1 isoform X1 [K07376; EC 2.7.11.12]
GNB3 (127539236): guanine nucleotide-binding protein G(I)/G(S)/G(T) subunit beta-3 [K07825]
RAPGEF3 (127537825): Rap guanine nucleotide exchange factor 3 [K08014]
IAPP (127564808): islet amyloid polypeptide [K08039]
ADCY1 (127544134): adenylate cyclase 1 [K08041; EC 4.6.1.1]
ADCY2 (127543614): adenylate cyclase 2 [K08042; EC 4.6.1.1]
ADCY3 (127548786): adenylate cyclase 3 [K08043; EC 4.6.1.1]
ADCY4 (127551100): adenylate cyclase 4 [K08044; EC 4.6.1.1]
ADCY5 (127554148): adenylate cyclase 5 [K08045; EC 4.6.1.1]
ADCY6 (127564773): adenylate cyclase 6 [K08046; EC 4.6.1.1]
ADCY7 (127550695): adenylate cyclase 7 [K08047; EC 4.6.1.1]
ADCY8 (127544457): adenylate cyclase 8 [K08048; EC 4.6.1.1]
ADCY9 (127542142): adenylate cyclase 9 [K08049; EC 4.6.1.1]
SLC16A10 (127562098): MFS transporter, MCT family, solute carrier family 16 (monocarboxylic acid transporters), member 10 [K08187]
SLC16A2 (127543275): MFS transporter, MCT family, solute carrier family 16 (monocarboxylic acid transporters), member 2 [K08231]
THRB (127564959): thyroid hormone receptor beta isoform X1 [K08362]
RAMP2 (127560099): receptor activity modifying protein 2 [K08448]
RAMP3 (127553654): receptor activity modifying protein 3 [K08449]
127556585: lutropin subunit beta [K08521]
CGA (127561975): glycoprotein hormones alpha chain [K08522]
ESR1 (127562338): estrogen receptor isoform X1 [K08550]
ESR2 (127549615): estrogen receptor beta isoform X1 [K08551]
APPL1 (127550478): DCC-interacting protein 13-alpha [K08733]
SLCO1C1 (127537970): solute carrier organic anion transporter family, member 1C [K08747]
AGT (127559679): angiotensinogen [K09821]
127560121: signal transducer and activator of transcription 5A [K11223]
127560124: signal transducer and activator of transcription 5B isoform X1 [K11224]
GUCY2C (127564357): guanylyl cyclase C [K12320; EC 4.6.1.2]
NPR1 (127559885): atrial natriuretic peptide receptor 1 [K12323; EC 4.6.1.2]
NPR2 (127540311): atrial natriuretic peptide receptor 2 isoform X1 [K12324; EC 4.6.1.2]
NPR3 (127543438): atrial natriuretic peptide clearance receptor [K12325]
CALCB (127539750): calcitonin [K12332]
NPPA (127558173): natriuretic peptide A [K12334]
NPPB (127558172): natriuretic peptide B [K12335]
NPPC (127560543): natriuretic peptide C [K12336]
NOS1 (127545521): nitric-oxide synthase, brain [K13240; EC 1.14.13.39]
BMPR1B (127541822): bone morphogenetic protein receptor type-1B [K13578; EC 2.7.11.30]
GAST (127560147): gastrin [K13768]
IGF2 (127542119): insulin-like growth factor 2 [K13769]
HEPH (127542532): hephaestin [K14735; EC 1.16.3.1]
PDYN (127550788): proenkephalin B (prodynorphin) [K15840]
IRS1 (127553038): insulin receptor substrate 1 [K16172]
SMAD5 (127549797): mothers against decapentaplegic homolog 5 [K16790]
SMAD9 (127555243): mothers against decapentaplegic homolog 9 [K16791]
DIO2 (127549443): type II thyroxine 5'-deiodinase [K17904; EC 1.21.99.4]
PRKG2 (127540897): cGMP-dependent protein kinase 2 [K19477; EC 2.7.11.12]
PTHLH (127537847): parathyroid hormone-related hormone [K22608]
HAMP (127556104): hepcidin [K23106]
UCN (127548734): urocortin [K23142]
